A KEGG organism pathway
Organism: Burkholderia ubonensis (Prokaryotes > Bacteria > Betaproteobacteria > Burkholderia)
Derived from the reference map by orthology, which does not show that the pathway is active here.

Genes:
  fliE (BW23_1821): flagellar hook-basal body complex protein FliE [K02408]
  fliE (BW23_6113): flagellar hook-basal body complex protein FliE [K02408]
  fliF (BW23_1820): flagellar M-ring protein FliF [K02409]
  fliF (BW23_6114): flagellar M-ring protein FliF [K02409]
  fliG (BW23_1819): flagellar motor switch protein FliG [K02410]
  BW23_1818: flagellar assembly FliH family protein [K02411]
  BW23_6116: nodulation NolV family protein [K02411]
  fliI (BW23_1817): flagellar protein export ATPase FliI [K02412; EC 7.4.2.8]
  BW23_6117: ATPase, FliI/YscN family protein [K02412; EC 7.4.2.8]
  fliJ (BW23_1816): flagellar export protein FliJ [K02413]
  BW23_1815: flagellar hook-length control FliK family protein [K02414]
  BW23_1665: flagellar basal body-associated FliL family protein [K02415]
  fliM (BW23_1666): flagellar motor switch protein FliM [K02416]
  fliN (BW23_1667): flagellar motor switch protein FliN [K02417]
  fliN (BW23_6123): flagellar motor switch protein FliN [K02417]
  fliO (BW23_1668): flagellar biosynthetic protein FliO [K02418]
  BW23_6124: hypothetical protein [K02418]
  fliP (BW23_1669): flagellar biosynthetic protein FliP [K02419]
  fliP (BW23_6125): flagellar biosynthetic protein FliP [K02419]
  fliQ (BW23_1670): flagellar biosynthetic protein FliQ [K02420]
  fliQ (BW23_6102): flagellar biosynthetic protein FliQ [K02420]
  fliR (BW23_1671): flagellar biosynthetic protein FliR [K02421]
  BW23_6103: bacterial export s, 1 family protein [K02421]
  flhA (BW23_1490): flagellar biosynthesis protein FlhA [K02400]
  BW23_6105: FHIPEP family protein [K02400]
  flhB (BW23_1491): flagellar biosynthetic protein FlhB [K02401]
  BW23_6104: flhB HrpN YscU SpaS family protein [K02401]
  flgA (BW23_1858): flagella basal body P-ring formation protein FlgA [K02386]
  flgB (BW23_1859): flagellar basal-body rod protein FlgB [K02387]
  BW23_6111: hypothetical protein [K02387]
  flgC (BW23_1860): flagellar basal-body rod protein FlgC [K02388]
  flgC (BW23_6112): flagellar basal-body rod protein FlgC [K02388]
  BW23_1861: hypothetical protein [K02389]
  BW23_6120: hypothetical protein [K02389]
  BW23_1862: flagellar hook-basal body family protein [K02390]
  BW23_4716: flagellar hook-basal body family protein [K02390]
  BW23_6121: flagellar hook-basal body family protein [K02390]
  flgF (BW23_1863): flagellar basal-body rod protein FlgF [K02391]
  BW23_6106: flagellar hook-basal body family protein [K02391]
  flgF (BW23_1864): flagellar basal-body rod protein FlgF [K02392]
  BW23_6107: flagellar hook-basal body family protein [K02392]
  BW23_1865: flagellar L-ring family protein [K02393]
  BW23_6109: flagellar L-ring family protein [K02393]
  BW23_1866: flagellar P-ring family protein [K02394]
  BW23_6110: flagellar P-ring family protein [K02394]
  flgJ (BW23_1867): flagellar rod assembly protein/muramidase FlgJ [K02395]
  flgK (BW23_1869): flagellar hook-associated protein FlgK [K02396]
  flgL (BW23_1871): flagellar hook-associated protein 3 [K02397]
  BW23_1514: hypothetical protein [K02406]
  BW23_1515: flagellar hook-associated family protein [K02407]
  fliS (BW23_1822): flagellar protein FliS [K02422]
  BW23_1516: flagellar FliT family protein [K02423]
  BW23_1823: flagellar FliT family protein [K02423]
  motA (BW23_1504): flagellar motor stator protein MotA [K02556]
  BW23_4456: motA/TolQ/ExbB proton channel family protein [K02556]
  BW23_1503: membrane MotB of proton-channel complex MotA/MotB family protein [K02557]
  BW23_4457: membrane MotB of proton-channel complex MotA/MotB family protein [K02557]
  flgM (BW23_1857): flagellar biosynthesis anti-sigma factor FlgM [K02398]
  BW23_1856: flgN family protein [K02399]
  BW23_1288: bacterial extracellular solute-binding s, 3 family protein [K02424]
  BW23_1743: bacterial extracellular solute-binding s, 3 family protein [K02424]
  BW23_175: bacterial extracellular solute-binding s, 3 family protein [K02424]
  rpoD (BW23_4653): RNA polymerase sigma factor RpoD [K03086]
  rpoD (BW23_5432): RNA polymerase sigma factor RpoD [K03086]
  BW23_1506: flagellar transcriptional activator family protein [K02403]
  BW23_882: flagellar transcriptional activator family protein [K02403]
  BW23_1505: flagellar transcriptional activator family protein [K02402]
  rpoN (BW23_2094): RNA polymerase sigma-54 factor [K03092]
  rpoN (BW23_4983): RNA polymerase sigma-54 factor [K03092]
  BW23_1487: RNA polymerase sigma factor, FliA/WhiG family protein [K02405]
  BW23_6126: RNA polymerase sigma factor, sigma-70 family protein [K02405]

This pathway is Flagellar assembly - Burkholderia ubonensis.
KEGG pathway bub02040
Class: Cellular Processes > Cell motility
